Kalax.0114s0052 targets (part 4 of 6)
Kalanchoe marnieriana, PlantRegMap

Method: promoter scan with the factor's binding motif, no further support

Genes with the motif in their promoter, continued:
Kalax.0176s0037, Kalax.0023s0005, Kalax.1290s0002, Kalax.0429s0028, Kalax.0505s0001, Kalax.0158s0032, Kalax.0457s0013, Kalax.0115s0090, Kalax.0617s0004, Kalax.1277s0004, Kalax.0099s0007, Kalax.0038s0068, Kalax.0007s0116, Kalax.0231s0027, Kalax.0783s0018, Kalax.0985s0009, Kalax.0022s0210, Kalax.0461s0012, Kalax.0092s0028, Kalax.0919s0008, Kalax.0097s0069, Kalax.0022s0187, Kalax.0005s0279, Kalax.0799s0005, Kalax.0005s0276,
Kalax.0091s0075, Kalax.0232s0032, Kalax.0068s0057, Kalax.0128s0059, Kalax.0083s0038, Kalax.0996s0004, Kalax.0062s0075, Kalax.1026s0009, Kalax.0227s0046, Kalax.0033s0132, Kalax.0022s0015, Kalax.1216s0007, Kalax.0136s0035, Kalax.0033s0124, Kalax.0528s0007, Kalax.0249s0026, Kalax.0035s0027, Kalax.0010s0011, Kalax.0537s0012, Kalax.0039s0074, Kalax.1350s0005, Kalax.0670s0014, Kalax.0349s0010, Kalax.0271s0025, Kalax.0009s0066,
Kalax.0009s0225, Kalax.0027s0092, Kalax.0156s0043, Kalax.1162s0015, Kalax.0645s0008, Kalax.0005s0043, Kalax.0422s0030, Kalax.1817s0002, Kalax.0440s0006, Kalax.0036s0059, Kalax.0776s0017, Kalax.0082s0083, Kalax.0002s0302, Kalax.0062s0006, Kalax.0183s0017, Kalax.0215s0005, Kalax.0227s0038, Kalax.0865s0011, Kalax.0136s0030, Kalax.0026s0146, Kalax.0555s0011, Kalax.0489s0002, Kalax.0013s0070, Kalax.0572s0027, Kalax.0351s0013,
Kalax.0377s0002, Kalax.0020s0028, Kalax.0639s0017, Kalax.0149s0013, Kalax.0021s0119, Kalax.0340s0005, Kalax.0027s0020, Kalax.0008s0059, Kalax.0807s0018, Kalax.0243s0006, Kalax.0309s0024, Kalax.0327s0019, Kalax.0014s0194, Kalax.0993s0003, Kalax.1066s0003, Kalax.0791s0003, Kalax.0022s0176, Kalax.0041s0020, Kalax.0238s0042, Kalax.0063s0038, Kalax.0020s0046, Kalax.0083s0005, Kalax.0281s0016, Kalax.0069s0010, Kalax.0008s0168,
Kalax.1400s0002, Kalax.0039s0023, Kalax.0369s0032, Kalax.0100s0041, Kalax.0032s0021, Kalax.1457s0006, Kalax.0403s0020, Kalax.0394s0055, Kalax.0736s0012, Kalax.0037s0071, Kalax.0025s0055, Kalax.0065s0084, Kalax.0519s0018, Kalax.0319s0038, Kalax.0004s0297, Kalax.0308s0007, Kalax.0362s0009, Kalax.0473s0007, Kalax.0510s0014, Kalax.0236s0058, Kalax.0634s0025, Kalax.0247s0007, Kalax.0431s0023, Kalax.0043s0084, Kalax.0643s0005,
Kalax.0503s0002, Kalax.0589s0021, Kalax.0493s0048, Kalax.0171s0048, Kalax.0047s0085, Kalax.0281s0022, Kalax.0097s0018, Kalax.0001s0185, Kalax.0169s0003, Kalax.0197s0002, Kalax.0164s0096, Kalax.0116s0029, Kalax.0047s0010, Kalax.1230s0003, Kalax.0575s0008, Kalax.0241s0018, Kalax.0672s0033, Kalax.0017s0119, Kalax.1029s0002, Kalax.1418s0002, Kalax.0174s0043, Kalax.0393s0033, Kalax.0168s0015, Kalax.0605s0015, Kalax.0258s0072,
Kalax.0098s0021, Kalax.0209s0003, Kalax.1174s0007, Kalax.0850s0008, Kalax.0034s0189, Kalax.0050s0061, Kalax.1432s0002, Kalax.0279s0015, Kalax.0361s0013, Kalax.0673s0012, Kalax.0265s0031, Kalax.1499s0002, Kalax.0104s0037, Kalax.0209s0004, Kalax.0722s0015, Kalax.0555s0010, Kalax.0238s0071, Kalax.0191s0054, Kalax.0011s0164, Kalax.0160s0011, Kalax.0751s0011, Kalax.0001s0223, Kalax.0239s0043, Kalax.0121s0011, Kalax.1285s0004,
Kalax.0138s0064, Kalax.1179s0005, Kalax.0088s0071, Kalax.0347s0050, Kalax.0383s0018, Kalax.0099s0030, Kalax.1065s0004, Kalax.0013s0186, Kalax.0023s0008, Kalax.0038s0040, Kalax.0137s0081, Kalax.0084s0079, Kalax.0094s0013, Kalax.0111s0001, Kalax.1390s0004, Kalax.0223s0028, Kalax.0005s0156, Kalax.0722s0003, Kalax.0280s0019, Kalax.0059s0028, Kalax.0381s0013, Kalax.0029s0088, Kalax.0660s0033, Kalax.0010s0248, Kalax.0471s0030,
Kalax.0456s0020, Kalax.0380s0018, Kalax.0079s0023, Kalax.1172s0006, Kalax.0055s0011, Kalax.0556s0003, Kalax.0382s0005, Kalax.0292s0011, Kalax.0035s0037, Kalax.0007s0182, Kalax.1102s0009, Kalax.0407s0045, Kalax.0058s0117, Kalax.0237s0048, Kalax.0042s0085, Kalax.0108s0070, Kalax.1219s0010, Kalax.1163s0001, Kalax.0502s0007, Kalax.0272s0008, Kalax.0195s0002, Kalax.0340s0009, Kalax.0635s0005, Kalax.1450s0004, Kalax.1819s0001,
Kalax.0129s0005, Kalax.0226s0015, Kalax.0092s0053, Kalax.0239s0020, Kalax.0012s0135, Kalax.0845s0004, Kalax.0241s0042, Kalax.0401s0013, Kalax.1461s0006, Kalax.0073s0048, Kalax.0061s0004, Kalax.0241s0040, Kalax.0709s0021, Kalax.0333s0056, Kalax.0106s0008, Kalax.0026s0089, Kalax.0225s0040, Kalax.1284s0003, Kalax.0114s0056, Kalax.1100s0003, Kalax.0225s0065, Kalax.0273s0022, Kalax.0315s0002, Kalax.0121s0031, Kalax.0321s0022,
Kalax.0479s0014, Kalax.1103s0014, Kalax.0337s0007, Kalax.0614s0003, Kalax.0011s0188, Kalax.0160s0056, Kalax.0884s0011, Kalax.0177s0053, Kalax.0507s0018, Kalax.0202s0020, Kalax.0563s0005, Kalax.0094s0052, Kalax.0046s0007, Kalax.1559s0003, Kalax.0687s0020, Kalax.0406s0024, Kalax.0758s0021, Kalax.0010s0226, Kalax.0084s0044, Kalax.0830s0002, Kalax.0127s0078, Kalax.0199s0015, Kalax.0327s0032, Kalax.0296s0002, Kalax.0009s0100,
Kalax.0673s0009, Kalax.0912s0009, Kalax.0219s0042, Kalax.0363s0027, Kalax.0054s0059, Kalax.0206s0018, Kalax.0371s0043, Kalax.0288s0016, Kalax.0039s0033, Kalax.0236s0062, Kalax.0042s0073, Kalax.0085s0072, Kalax.0478s0007, Kalax.0109s0077, Kalax.0151s0019, Kalax.0070s0053, Kalax.0901s0009, Kalax.0498s0019, Kalax.0241s0043, Kalax.1519s0002, Kalax.0292s0006, Kalax.0026s0121, Kalax.0769s0007, Kalax.0128s0061, Kalax.0702s0016,
Kalax.0026s0176, Kalax.0322s0050, Kalax.0284s0050, Kalax.0380s0017, Kalax.0176s0006, Kalax.0706s0017, Kalax.0024s0063, Kalax.1256s0003, Kalax.0127s0075, Kalax.0032s0124, Kalax.1349s0001, Kalax.0312s0001, Kalax.0080s0019, Kalax.1413s0006, Kalax.0042s0093, Kalax.0020s0145, Kalax.0113s0046, Kalax.0885s0011, Kalax.0108s0041, Kalax.0892s0011, Kalax.0410s0024, Kalax.0016s0128, Kalax.0669s0035, Kalax.0543s0032, Kalax.0729s0019,
Kalax.0822s0014, Kalax.0375s0025, Kalax.0092s0056, Kalax.0425s0015, Kalax.0139s0033, Kalax.1207s0010, Kalax.0131s0033, Kalax.0098s0041, Kalax.0205s0066, Kalax.0152s0062, Kalax.0234s0029, Kalax.0906s0004, Kalax.0028s0084, Kalax.0172s0017, Kalax.0155s0038, Kalax.0113s0051, Kalax.0038s0047, Kalax.0265s0034, Kalax.0095s0036, Kalax.0126s0060, Kalax.1401s0007, Kalax.1165s0005, Kalax.0310s0049, Kalax.0199s0063, Kalax.0373s0030,
Kalax.0801s0018, Kalax.0300s0024, Kalax.0272s0026, Kalax.1075s0008, Kalax.0934s0008, Kalax.0197s0041, Kalax.0608s0029, Kalax.0305s0041, Kalax.0062s0052, Kalax.0219s0014, Kalax.0491s0014, Kalax.0057s0064, Kalax.0501s0001, Kalax.0179s0085, Kalax.0513s0015, Kalax.0516s0030, Kalax.0516s0002, Kalax.0097s0051, Kalax.0666s0009, Kalax.0179s0052, Kalax.0043s0044, Kalax.0604s0020, Kalax.1181s0006, Kalax.0174s0011, Kalax.0072s0066,
Kalax.0029s0096, Kalax.0047s0066, Kalax.1362s0004, Kalax.0146s0065, Kalax.0096s0017, Kalax.0113s0050, Kalax.0182s0089, Kalax.0162s0079, Kalax.0051s0058, Kalax.0130s0098, Kalax.1048s0003, Kalax.0143s0026, Kalax.2899s0001, Kalax.0111s0049, Kalax.0862s0001, Kalax.0156s0022, Kalax.0114s0094, Kalax.0555s0023, Kalax.0190s0031, Kalax.0505s0018, Kalax.0053s0050, Kalax.0305s0026, Kalax.0252s0036, Kalax.0035s0063, Kalax.0603s0029,
Kalax.0175s0014, Kalax.0164s0071, Kalax.0133s0034, Kalax.0376s0025, Kalax.0562s0001, Kalax.0762s0021, Kalax.0277s0016, Kalax.0334s0001, Kalax.1656s0003, Kalax.0037s0100, Kalax.0569s0009, Kalax.0117s0052, Kalax.1297s0009, Kalax.0001s0108, Kalax.0298s0036, Kalax.0076s0022, Kalax.0181s0068, Kalax.0622s0034, Kalax.0440s0016, Kalax.0463s0021, Kalax.0128s0014, Kalax.0622s0004, Kalax.0020s0129, Kalax.1047s0005, Kalax.0834s0009,
Kalax.0176s0008, Kalax.0014s0152, Kalax.0197s0005, Kalax.0411s0003, Kalax.0208s0040, Kalax.0247s0054, Kalax.0227s0048, Kalax.0146s0016, Kalax.0149s0067, Kalax.0013s0276, Kalax.0460s0015, Kalax.0345s0015, Kalax.0522s0010, Kalax.0063s0004, Kalax.0032s0083, Kalax.0931s0003, Kalax.1148s0002, Kalax.0621s0024, Kalax.0938s0013, Kalax.0079s0022, Kalax.0001s0045, Kalax.0585s0010, Kalax.0271s0020, Kalax.0011s0078, Kalax.1472s0003,
Kalax.0047s0022, Kalax.0341s0030, Kalax.0043s0016, Kalax.0396s0013, Kalax.0078s0064, Kalax.1361s0004, Kalax.0500s0022, Kalax.0047s0072, Kalax.0388s0003, Kalax.0006s0245, Kalax.0287s0019, Kalax.0026s0053, Kalax.0767s0021, Kalax.0276s0012, Kalax.0035s0071, Kalax.0077s0083, Kalax.0008s0156, Kalax.0811s0014, Kalax.0261s0024, Kalax.0038s0024, Kalax.0015s0170, Kalax.0822s0008, Kalax.0070s0051, Kalax.0095s0070, Kalax.0523s0022,
Kalax.0053s0127, Kalax.0345s0045, Kalax.0106s0019, Kalax.0086s0001, Kalax.0402s0017, Kalax.0001s0018, Kalax.0566s0013, Kalax.0176s0028, Kalax.0431s0011, Kalax.0140s0072, Kalax.0047s0068, Kalax.0514s0022, Kalax.0028s0029, Kalax.0340s0036, Kalax.0178s0024, Kalax.0896s0013, Kalax.0802s0008, Kalax.0155s0055, Kalax.0439s0018, Kalax.0216s0035, Kalax.0411s0001, Kalax.0305s0019, Kalax.0016s0179, Kalax.0043s0064, Kalax.0016s0172,
Kalax.0174s0032, Kalax.0333s0006, Kalax.0671s0012, Kalax.1186s0005, Kalax.0245s0022, Kalax.0351s0018, Kalax.0321s0042, Kalax.0248s0071, Kalax.0877s0004, Kalax.0613s0013, Kalax.0012s0251, Kalax.0029s0044, Kalax.0752s0029, Kalax.0114s0096, Kalax.0057s0156, Kalax.0187s0016, Kalax.0020s0170, Kalax.0394s0022, Kalax.0195s0042, Kalax.0046s0002, Kalax.0267s0028, Kalax.0445s0039, Kalax.0182s0022, Kalax.0875s0003, Kalax.0735s0013,
Kalax.0035s0138, Kalax.0789s0012, Kalax.0504s0011, Kalax.0719s0009, Kalax.0638s0019, Kalax.0001s0194, Kalax.0605s0033, Kalax.0359s0007, Kalax.0719s0014, Kalax.0181s0054, Kalax.0126s0033, Kalax.0343s0018, Kalax.0140s0015, Kalax.0989s0010, Kalax.0732s0015, Kalax.0082s0035, Kalax.0967s0001, Kalax.0375s0022, Kalax.0441s0002, Kalax.0012s0171, Kalax.0292s0039, Kalax.0745s0001, Kalax.0073s0083, Kalax.0043s0079, Kalax.0039s0104,
Kalax.0186s0047, Kalax.0227s0058, Kalax.1623s0001, Kalax.0281s0021, Kalax.0056s0143, Kalax.0374s0012, Kalax.0133s0003, Kalax.0012s0127, Kalax.0407s0047, Kalax.0185s0054, Kalax.0024s0058, Kalax.0201s0017, Kalax.0095s0057, Kalax.0081s0067, Kalax.0004s0109, Kalax.0008s0140, Kalax.0030s0095, Kalax.0668s0009, Kalax.1233s0001, Kalax.1408s0002, Kalax.0170s0055, Kalax.0449s0029, Kalax.0128s0062, Kalax.0146s0015, Kalax.0236s0037,
Kalax.1087s0007, Kalax.0858s0022, Kalax.0810s0015, Kalax.0252s0026, Kalax.0252s0015, Kalax.0052s0018, Kalax.0064s0059, Kalax.0169s0031, Kalax.0150s0050, Kalax.0297s0024, Kalax.0197s0030, Kalax.0273s0008, Kalax.0392s0027, Kalax.0924s0007, Kalax.1784s0001, Kalax.0236s0045, Kalax.0215s0014, Kalax.0871s0007, Kalax.0061s0126, Kalax.0323s0019, Kalax.0103s0073, Kalax.0066s0050, Kalax.0059s0023, Kalax.0053s0003, Kalax.0017s0202,
Kalax.0536s0026, Kalax.0101s0048, Kalax.0444s0002, Kalax.0839s0017, Kalax.0006s0080, Kalax.0590s0018, Kalax.0343s0021, Kalax.0187s0053, Kalax.0030s0023, Kalax.0035s0135, Kalax.1148s0009, Kalax.0029s0118, Kalax.0008s0005, Kalax.0027s0110, Kalax.0003s0305, Kalax.0457s0014, Kalax.0095s0038, Kalax.0145s0051, Kalax.0181s0079, Kalax.0004s0120, Kalax.0321s0029, Kalax.0143s0015, Kalax.0626s0021, Kalax.0128s0077, Kalax.0129s0063,
Kalax.0048s0102, Kalax.0141s0001, Kalax.0296s0041, Kalax.0017s0193, Kalax.0047s0122, Kalax.0101s0022, Kalax.0476s0023, Kalax.0599s0011, Kalax.0391s0030, Kalax.0122s0042, Kalax.0452s0018, Kalax.0714s0016, Kalax.0168s0012, Kalax.0077s0069, Kalax.0439s0037, Kalax.1602s0001, Kalax.0198s0016, Kalax.0016s0115, Kalax.0084s0059, Kalax.0144s0060, Kalax.0013s0126, Kalax.1172s0005, Kalax.0274s0025, Kalax.0289s0024, Kalax.0321s0004,
Kalax.0078s0052, Kalax.0042s0040, Kalax.0166s0047, Kalax.0047s0088, Kalax.0436s0004, Kalax.0303s0007, Kalax.1439s0001, Kalax.0774s0001, Kalax.0282s0008, Kalax.0015s0192, Kalax.0194s0005, Kalax.0593s0029, Kalax.0036s0023, Kalax.0030s0006, Kalax.1081s0006, Kalax.0010s0202, Kalax.0053s0119, Kalax.0125s0029, Kalax.0049s0086, Kalax.0248s0056, Kalax.0003s0130, Kalax.0268s0033, Kalax.0045s0013, Kalax.0304s0048, Kalax.0337s0011,
Kalax.0158s0030, Kalax.0652s0005, Kalax.0067s0112, Kalax.1735s0002, Kalax.0490s0025, Kalax.0204s0013, Kalax.0470s0030, Kalax.0345s0040, Kalax.0024s0119, Kalax.0609s0006, Kalax.0392s0006, Kalax.0391s0027, Kalax.0078s0003, Kalax.0092s0080, Kalax.0012s0033, Kalax.0020s0106, Kalax.1787s0001, Kalax.1025s0009, Kalax.0298s0035, Kalax.0696s0011, Kalax.0110s0008, Kalax.0003s0112, Kalax.0225s0034, Kalax.0709s0001, Kalax.0025s0090,
Kalax.0081s0097, Kalax.1033s0011, Kalax.0188s0022, Kalax.0738s0018, Kalax.0038s0089, Kalax.1125s0007, Kalax.0071s0005, Kalax.0764s0016, Kalax.0964s0010, Kalax.0022s0041, Kalax.0394s0056, Kalax.0302s0022, Kalax.0055s0018, Kalax.0770s0005, Kalax.0011s0002, Kalax.0140s0048, Kalax.0289s0026, Kalax.0244s0002, Kalax.0241s0048, Kalax.0292s0031, Kalax.1042s0004, Kalax.0534s0009, Kalax.0008s0032, Kalax.0187s0054, Kalax.0145s0003,
Kalax.0040s0035, Kalax.2319s0001, Kalax.1553s0001, Kalax.0185s0027, Kalax.1375s0008, Kalax.0087s0021, Kalax.0041s0007, Kalax.0699s0002, Kalax.0437s0020, Kalax.0097s0091, Kalax.0057s0065, Kalax.0008s0164, Kalax.0278s0013, Kalax.0491s0027, Kalax.0281s0009, Kalax.1320s0001, Kalax.0822s0006, Kalax.0066s0068, Kalax.0207s0009, Kalax.0407s0021, Kalax.0862s0010, Kalax.0131s0048, Kalax.0192s0032, Kalax.0284s0012, Kalax.0014s0050,
Kalax.0495s0017, Kalax.0201s0052, Kalax.0975s0005, Kalax.0109s0050, Kalax.0180s0025, Kalax.0738s0019, Kalax.0003s0302, Kalax.0006s0098, Kalax.0033s0136, Kalax.0488s0007, Kalax.0236s0051, Kalax.0011s0132, Kalax.0042s0053, Kalax.0023s0020, Kalax.0776s0019, Kalax.0785s0024, Kalax.0196s0104, Kalax.0317s0034, Kalax.0005s0009, Kalax.1657s0001, Kalax.0661s0003, Kalax.0041s0012, Kalax.0001s0118, Kalax.0036s0123, Kalax.0195s0026,
Kalax.1084s0007, Kalax.0119s0053, Kalax.0138s0002, Kalax.0392s0008, Kalax.0030s0139, Kalax.0017s0159, Kalax.0395s0008, Kalax.1134s0007, Kalax.0344s0017, Kalax.1531s0005, Kalax.0814s0010, Kalax.0080s0033, Kalax.0462s0023, Kalax.0120s0066, Kalax.0038s0029, Kalax.0037s0125, Kalax.1575s0003, Kalax.0223s0010, Kalax.0441s0042, Kalax.0279s0027, Kalax.0259s0023, Kalax.0007s0098, Kalax.0921s0002, Kalax.0019s0048, Kalax.0839s0004,
Kalax.0513s0001, Kalax.0003s0074, Kalax.0421s0042, Kalax.0395s0013, Kalax.0014s0091, Kalax.0487s0024, Kalax.0009s0288, Kalax.0182s0018, Kalax.1088s0004, Kalax.0108s0001, Kalax.0398s0015, Kalax.0962s0013, Kalax.0203s0027, Kalax.0040s0105, Kalax.0647s0021, Kalax.0025s0075, Kalax.0423s0013, Kalax.0832s0005, Kalax.0178s0022, Kalax.0043s0069, Kalax.0168s0072, Kalax.0200s0036, Kalax.0720s0020, Kalax.0006s0235, Kalax.0318s0013,
Kalax.1152s0005, Kalax.0036s0116, Kalax.0444s0008, Kalax.0254s0004, Kalax.0632s0018, Kalax.0326s0032, Kalax.0183s0031, Kalax.0248s0019, Kalax.0122s0040, Kalax.0004s0033, Kalax.0133s0037, Kalax.0033s0062, Kalax.0427s0029, Kalax.0767s0008, Kalax.0063s0013, Kalax.0091s0011, Kalax.0670s0032, Kalax.0300s0028, Kalax.0486s0013, Kalax.0551s0010, Kalax.0042s0071, Kalax.0842s0003, Kalax.0449s0005, Kalax.0463s0020, Kalax.0173s0035,
Kalax.0783s0020, Kalax.0003s0223, Kalax.0230s0025, Kalax.0715s0006, Kalax.0018s0180, Kalax.0492s0033, Kalax.0253s0046, Kalax.0003s0068, Kalax.1184s0005, Kalax.0015s0094, Kalax.0131s0006, Kalax.0527s0023, Kalax.0363s0037, Kalax.1017s0004, Kalax.0140s0005, Kalax.0140s0089, Kalax.0029s0103, Kalax.0572s0024, Kalax.0177s0069, Kalax.0036s0109, Kalax.0350s0012, Kalax.0005s0217, Kalax.0089s0014, Kalax.0051s0016, Kalax.0003s0214,
Kalax.0111s0081, Kalax.0413s0035, Kalax.0129s0030, Kalax.0210s0067, Kalax.0655s0020, Kalax.0441s0030, Kalax.0399s0007, Kalax.0099s0074, Kalax.0283s0055, Kalax.1019s0007, Kalax.0114s0111, Kalax.0185s0009, Kalax.0311s0041, Kalax.0954s0002, Kalax.0460s0012, Kalax.0100s0035, Kalax.0268s0043, Kalax.0885s0001, Kalax.0330s0040, Kalax.0198s0023, Kalax.0077s0066, Kalax.0131s0078, Kalax.0430s0026, Kalax.0001s0186, Kalax.0259s0034,
Kalax.0393s0044, Kalax.0731s0017, Kalax.0974s0008, Kalax.0631s0024, Kalax.0003s0042, Kalax.0919s0004, Kalax.0224s0001, Kalax.0002s0062, Kalax.0112s0051, Kalax.0035s0113, Kalax.0734s0007, Kalax.0026s0086, Kalax.0052s0085, Kalax.0021s0024, Kalax.0461s0017, Kalax.0020s0180, Kalax.0076s0013, Kalax.0529s0026, Kalax.0116s0032, Kalax.0034s0076, Kalax.0375s0004, Kalax.0262s0015, Kalax.1601s0002, Kalax.0019s0114, Kalax.0244s0030,
Kalax.0042s0140, Kalax.0408s0045, Kalax.0162s0008, Kalax.0029s0155, Kalax.0144s0055, Kalax.0016s0190, Kalax.0212s0034, Kalax.0301s0012, Kalax.1047s0008, Kalax.0270s0023, Kalax.0183s0061, Kalax.0045s0031, Kalax.0253s0004, Kalax.0003s0123, Kalax.0129s0008, Kalax.0020s0120, Kalax.0055s0031, Kalax.0205s0037, Kalax.0055s0124, Kalax.0699s0008, Kalax.0155s0050, Kalax.0011s0043, Kalax.1220s0001, Kalax.0092s0097, Kalax.0825s0005,
Kalax.0048s0030, Kalax.0234s0033, Kalax.0279s0016, Kalax.0524s0008, Kalax.0009s0056, Kalax.0507s0016, Kalax.0149s0048, Kalax.0096s0008, Kalax.0939s0002, Kalax.0270s0047, Kalax.0639s0012, Kalax.0806s0008, Kalax.0859s0003, Kalax.0090s0062, Kalax.1091s0002, Kalax.0073s0087, Kalax.0107s0097, Kalax.0440s0035, Kalax.0647s0024, Kalax.0312s0004, Kalax.0019s0163, Kalax.0731s0021, Kalax.0519s0013, Kalax.1093s0003, Kalax.0515s0024,
Kalax.1280s0002, Kalax.1229s0004, Kalax.0030s0016, Kalax.0029s0068, Kalax.0959s0002, Kalax.0361s0004, Kalax.0329s0017, Kalax.0219s0011, Kalax.0013s0208, Kalax.0068s0074, Kalax.0845s0009, Kalax.0102s0054, Kalax.0014s0125, Kalax.0060s0132, Kalax.0520s0013, Kalax.0304s0044, Kalax.0332s0011, Kalax.0003s0203, Kalax.0231s0023, Kalax.0127s0039, Kalax.0639s0015, Kalax.0102s0050, Kalax.1161s0007, Kalax.1545s0001, Kalax.0093s0071,
Kalax.1356s0002, Kalax.0305s0028, Kalax.0035s0061, Kalax.0239s0065, Kalax.0040s0044, Kalax.0444s0004, Kalax.0087s0049, Kalax.0764s0022, Kalax.0399s0028, Kalax.0063s0033, Kalax.0457s0018, Kalax.0011s0084, Kalax.0509s0011, Kalax.0685s0021, Kalax.0262s0061, Kalax.0185s0007, Kalax.0215s0030, Kalax.0702s0007, Kalax.0054s0015, Kalax.0089s0011, Kalax.0294s0019, Kalax.0044s0088, Kalax.0039s0006, Kalax.1082s0009, Kalax.0884s0006,
Kalax.0302s0046, Kalax.0141s0056, Kalax.0109s0082, Kalax.0109s0056, Kalax.0350s0014, Kalax.1220s0003, Kalax.0224s0023, Kalax.0379s0003, Kalax.0077s0010, Kalax.0109s0008, Kalax.0439s0025, Kalax.0898s0004, Kalax.0103s0053, Kalax.0055s0119, Kalax.0066s0096, Kalax.0135s0017, Kalax.0049s0144, Kalax.0356s0025, Kalax.0583s0009, Kalax.0007s0094, Kalax.0414s0026, Kalax.0031s0012, Kalax.0058s0079, Kalax.1213s0002, Kalax.0035s0064,
Kalax.0312s0019, Kalax.0038s0168, Kalax.0044s0043, Kalax.0304s0041, Kalax.0150s0030, Kalax.0087s0076, Kalax.0438s0032, Kalax.0433s0011, Kalax.0005s0025, Kalax.0085s0116, Kalax.0020s0072, Kalax.1309s0007, Kalax.0023s0165, Kalax.0432s0016, Kalax.0918s0002, Kalax.0621s0028, Kalax.0187s0064, Kalax.1800s0002, Kalax.0004s0302, Kalax.0024s0142, Kalax.0793s0017, Kalax.0208s0032, Kalax.0339s0011, Kalax.0381s0008, Kalax.0011s0146,
Kalax.0023s0117, Kalax.0023s0042, Kalax.0005s0037, Kalax.0184s0029, Kalax.1365s0005, Kalax.0234s0016, Kalax.0283s0054, Kalax.0135s0003, Kalax.0934s0001, Kalax.0358s0012, Kalax.0011s0158, Kalax.0631s0021, Kalax.0421s0015, Kalax.0257s0016, Kalax.0482s0019, Kalax.0244s0011, Kalax.0164s0070, Kalax.0238s0015, Kalax.0028s0126, Kalax.0007s0136, Kalax.0025s0119, Kalax.1033s0006, Kalax.0675s0013, Kalax.0781s0020, Kalax.1625s0002,
Kalax.0002s0136, Kalax.0312s0009, Kalax.0421s0006, Kalax.1866s0002, Kalax.0002s0013, Kalax.0094s0034, Kalax.0996s0010, Kalax.0062s0009, Kalax.0002s0231, Kalax.0039s0117, Kalax.0468s0022, Kalax.0037s0018, Kalax.0831s0007, Kalax.0355s0019, Kalax.0260s0021, Kalax.0166s0053, Kalax.0931s0004, Kalax.0018s0025, Kalax.0869s0010, Kalax.0011s0213, Kalax.0043s0115, Kalax.0007s0061, Kalax.0086s0056, Kalax.0041s0076, Kalax.0299s0008,
Kalax.0002s0033, Kalax.0747s0005, Kalax.0023s0066, Kalax.0106s0013, Kalax.1211s0010, Kalax.0039s0151, Kalax.0136s0031, Kalax.0012s0153, Kalax.0210s0043, Kalax.1321s0005, Kalax.1257s0004, Kalax.1687s0001, Kalax.0677s0011, Kalax.0027s0003, Kalax.0290s0040, Kalax.0435s0026, Kalax.0141s0055, Kalax.0939s0001, Kalax.0335s0046, Kalax.0003s0187, Kalax.0027s0017, Kalax.0523s0023, Kalax.0043s0005, Kalax.1118s0003, Kalax.0935s0006,
Kalax.0088s0048, Kalax.0185s0057, Kalax.0048s0012, Kalax.0092s0090, Kalax.0001s0203, Kalax.0083s0058, Kalax.0019s0133, Kalax.0665s0004, Kalax.0242s0026, Kalax.0106s0051, Kalax.0165s0047, Kalax.0611s0002, Kalax.0235s0026, Kalax.0018s0121, Kalax.0441s0035, Kalax.0758s0011, Kalax.0241s0061, Kalax.0061s0053, Kalax.0731s0011, Kalax.0189s0061, Kalax.0127s0063, Kalax.0126s0020, Kalax.0372s0025, Kalax.1380s0008, Kalax.1061s0002,
Kalax.0278s0042, Kalax.0039s0110, Kalax.0605s0021, Kalax.0650s0004, Kalax.0013s0268, Kalax.0069s0088, Kalax.0752s0008, Kalax.1106s0003, Kalax.0163s0038, Kalax.0046s0008, Kalax.0048s0121, Kalax.0061s0101, Kalax.1322s0007, Kalax.0140s0021, Kalax.0006s0029, Kalax.0529s0022, Kalax.0056s0105, Kalax.0240s0033, Kalax.0891s0002, Kalax.0419s0002, Kalax.0003s0201, Kalax.0321s0014, Kalax.0114s0027, Kalax.0001s0198, Kalax.0274s0020,
Kalax.0728s0012, Kalax.0281s0023, Kalax.0158s0076, Kalax.0459s0024, Kalax.1134s0002, Kalax.1306s0003, Kalax.0957s0001, Kalax.0150s0021, Kalax.0258s0064, Kalax.0545s0015, Kalax.0205s0022, Kalax.0004s0133, Kalax.0582s0006, Kalax.0393s0003, Kalax.0020s0013, Kalax.0138s0068, Kalax.0171s0019, Kalax.0001s0208, Kalax.0440s0029, Kalax.0015s0101, Kalax.0337s0029, Kalax.0863s0014, Kalax.0250s0013, Kalax.1185s0005, Kalax.0373s0029,
Kalax.0080s0062, Kalax.0106s0063, Kalax.0793s0026, Kalax.0061s0090, Kalax.0501s0020, Kalax.0036s0072, Kalax.1066s0002, Kalax.0134s0042, Kalax.0290s0008, Kalax.0863s0010, Kalax.0754s0004, Kalax.0310s0017, Kalax.0103s0083, Kalax.0172s0005, Kalax.0294s0025, Kalax.0292s0004, Kalax.0009s0039, Kalax.0305s0039, Kalax.1218s0004, Kalax.0914s0005, Kalax.0261s0038, Kalax.1393s0003, Kalax.0099s0029, Kalax.1161s0004, Kalax.0107s0042,
Kalax.0405s0013, Kalax.0240s0002, Kalax.0867s0004, Kalax.0516s0005, Kalax.0250s0005, Kalax.0281s0030, Kalax.1297s0002, Kalax.0330s0039, Kalax.1126s0006, Kalax.0032s0095, Kalax.0330s0041, Kalax.0137s0080, Kalax.0115s0095, Kalax.1261s0003, Kalax.0082s0060, Kalax.0200s0029, Kalax.0032s0055, Kalax.0141s0046, Kalax.0375s0029, Kalax.0285s0022, Kalax.0005s0124, Kalax.0424s0024, Kalax.0333s0016, Kalax.0464s0003, Kalax.1796s0001,
Kalax.0547s0019, Kalax.0788s0010, Kalax.0469s0013, Kalax.0509s0003, Kalax.0744s0011, Kalax.0346s0016, Kalax.0181s0038, Kalax.0198s0036, Kalax.0822s0010, Kalax.0470s0015, Kalax.0031s0054, Kalax.0443s0006, Kalax.0500s0004, Kalax.0366s0038, Kalax.0072s0080, Kalax.0180s0008, Kalax.0289s0050, Kalax.0037s0053, Kalax.0569s0007, Kalax.0044s0019, Kalax.0638s0024, Kalax.0096s0005, Kalax.0051s0123, Kalax.0769s0012, Kalax.0241s0017,
Kalax.0197s0045, Kalax.0103s0032, Kalax.1281s0003, Kalax.0095s0064, Kalax.0358s0027, Kalax.0018s0128, Kalax.0177s0039, Kalax.0269s0009, Kalax.0010s0259, Kalax.1482s0002, Kalax.0261s0025, Kalax.0632s0009, Kalax.0150s0060, Kalax.0208s0033, Kalax.0063s0007, Kalax.0117s0074, Kalax.0002s0110, Kalax.0308s0005, Kalax.0049s0083, Kalax.0135s0055, Kalax.0329s0002, Kalax.0072s0043, Kalax.1547s0003, Kalax.1345s0006, Kalax.0082s0022,
Kalax.0644s0006, Kalax.0003s0069, Kalax.0005s0136, Kalax.0322s0007, Kalax.0043s0023, Kalax.0316s0028, Kalax.0254s0003, Kalax.0130s0056, Kalax.0581s0010, Kalax.0025s0005, Kalax.0011s0018, Kalax.0089s0053, Kalax.0295s0026, Kalax.0150s0013, Kalax.0913s0009, Kalax.0010s0085, Kalax.2024s0001, Kalax.0167s0028, Kalax.1028s0009, Kalax.0016s0187, Kalax.2016s0001, Kalax.0020s0055, Kalax.0273s0032, Kalax.0103s0049, Kalax.0401s0015,
Kalax.0012s0139, Kalax.0675s0023, Kalax.0231s0028, Kalax.0632s0004, Kalax.0028s0115, Kalax.0428s0002, Kalax.0651s0013, Kalax.0310s0023, Kalax.0922s0006, Kalax.0558s0008, Kalax.0035s0030, Kalax.0006s0104, Kalax.0051s0026, Kalax.0162s0022, Kalax.0031s0081, Kalax.0136s0032, Kalax.0189s0025, Kalax.1371s0005, Kalax.0826s0005, Kalax.0023s0157, Kalax.0154s0011, Kalax.0028s0042, Kalax.0070s0089, Kalax.0081s0060, Kalax.0016s0152,
Kalax.0075s0047, Kalax.0155s0061, Kalax.0092s0007, Kalax.0465s0005, Kalax.0226s0017, Kalax.1026s0010, Kalax.0344s0008, Kalax.0010s0128, Kalax.0019s0075, Kalax.0234s0047, Kalax.0963s0013, Kalax.0052s0021, Kalax.0493s0031, Kalax.1261s0010, Kalax.0009s0275, Kalax.1791s0001, Kalax.1267s0006, Kalax.0095s0056, Kalax.0059s0045, Kalax.0635s0011, Kalax.0487s0032, Kalax.0466s0018, Kalax.0238s0055, Kalax.0014s0087, Kalax.0198s0037,
Kalax.0210s0062, Kalax.0522s0031, Kalax.0232s0010, Kalax.0192s0048, Kalax.0249s0021, Kalax.1080s0007, Kalax.0771s0015, Kalax.0067s0013, Kalax.0156s0072, Kalax.0320s0009, Kalax.1598s0001, Kalax.0704s0016, Kalax.1530s0001, Kalax.0016s0171, Kalax.0042s0024, Kalax.1307s0002, Kalax.0252s0001, Kalax.0015s0104, Kalax.1405s0004, Kalax.0545s0010, Kalax.0038s0101, Kalax.0085s0056, Kalax.0183s0015, Kalax.0034s0177, Kalax.0744s0001,
Kalax.0183s0022, Kalax.0996s0006, Kalax.0023s0038, Kalax.0017s0214, Kalax.0146s0076, Kalax.0572s0025, Kalax.0584s0021, Kalax.0366s0010, Kalax.0045s0120, Kalax.0746s0007, Kalax.0034s0012, Kalax.0174s0061, Kalax.0992s0004, Kalax.0018s0082, Kalax.0197s0025, Kalax.0015s0132, Kalax.0249s0029, Kalax.0038s0075, Kalax.0149s0016, Kalax.0041s0105, Kalax.0295s0023, Kalax.0006s0092, Kalax.1082s0008, Kalax.0298s0005, Kalax.0007s0149,
Kalax.0015s0158, Kalax.0634s0023, Kalax.0026s0035, Kalax.0090s0005, Kalax.0458s0003, Kalax.0037s0063, Kalax.0081s0087, Kalax.0050s0118, Kalax.0881s0003, Kalax.0332s0008, Kalax.0021s0123, Kalax.0073s0040, Kalax.0108s0045, Kalax.0296s0044, Kalax.0771s0007, Kalax.0107s0089, Kalax.0697s0011, Kalax.0352s0012, Kalax.0013s0250, Kalax.0796s0011, Kalax.0693s0012, Kalax.0796s0006, Kalax.0660s0025, Kalax.0015s0044, Kalax.0300s0001,
Kalax.1059s0004, Kalax.0289s0053, Kalax.0349s0041, Kalax.0109s0040, Kalax.0041s0109, Kalax.1075s0003, Kalax.0783s0009, Kalax.0145s0022, Kalax.0259s0036, Kalax.1557s0003, Kalax.0375s0056, Kalax.0027s0009, Kalax.0020s0075, Kalax.0096s0030, Kalax.0227s0003, Kalax.0016s0130, Kalax.0591s0010, Kalax.0687s0007, Kalax.0731s0013, Kalax.0005s0187, Kalax.0478s0005, Kalax.0251s0001, Kalax.0081s0094, Kalax.0019s0053, Kalax.0103s0065,
Kalax.0210s0007, Kalax.0031s0050, Kalax.0586s0012, Kalax.0193s0007, Kalax.0005s0201, Kalax.0200s0042, Kalax.0160s0049, Kalax.0658s0019, Kalax.0288s0013, Kalax.0233s0032, Kalax.0160s0050, Kalax.0914s0006, Kalax.0215s0049, Kalax.0115s0043, Kalax.0316s0016, Kalax.0134s0016, Kalax.0016s0166, Kalax.0062s0090, Kalax.0261s0016, Kalax.0112s0018, Kalax.0012s0021, Kalax.2070s0001, Kalax.0083s0027, Kalax.0285s0046, Kalax.2189s0001,
Kalax.0125s0041, Kalax.1014s0004, Kalax.0311s0011, Kalax.0244s0029, Kalax.1052s0006, Kalax.0010s0090, Kalax.0342s0023, Kalax.0681s0020, Kalax.0009s0215, Kalax.0567s0026, Kalax.0065s0041, Kalax.0033s0113, Kalax.0360s0055, Kalax.0377s0060, Kalax.0159s0019, Kalax.1525s0003, Kalax.0008s0211, Kalax.0068s0106, Kalax.0020s0047, Kalax.0021s0021, Kalax.0128s0043, Kalax.0034s0009, Kalax.0006s0152, Kalax.0971s0006, Kalax.0046s0090,
Kalax.0938s0006, Kalax.0044s0163, Kalax.0147s0071, Kalax.0002s0104, Kalax.0050s0029, Kalax.0186s0011, Kalax.0013s0015, Kalax.1230s0002, Kalax.0306s0012, Kalax.0426s0027, Kalax.0103s0094, Kalax.0449s0017, Kalax.0463s0024, Kalax.0013s0201, Kalax.0812s0006, Kalax.0924s0004, Kalax.0003s0264, Kalax.0119s0040, Kalax.0011s0211, Kalax.0399s0032, Kalax.0019s0150, Kalax.0137s0047, Kalax.0188s0047, Kalax.0016s0071, Kalax.0113s0011,
Kalax.0157s0039, Kalax.0126s0015, Kalax.0299s0023, Kalax.0036s0065, Kalax.0144s0070, Kalax.0100s0042, Kalax.0076s0002, Kalax.0441s0024, Kalax.0710s0030, Kalax.0041s0048, Kalax.0303s0014, Kalax.0095s0043, Kalax.0232s0020, Kalax.0362s0013, Kalax.0321s0037, Kalax.0775s0014, Kalax.0318s0037, Kalax.0185s0038, Kalax.1243s0006, Kalax.0120s0001, Kalax.0769s0004, Kalax.0141s0026, Kalax.1569s0001, Kalax.0006s0058, Kalax.0529s0028,
Kalax.0097s0053, Kalax.0502s0006, Kalax.0050s0005, Kalax.0124s0018, Kalax.0632s0017, Kalax.0117s0045, Kalax.0048s0018, Kalax.0249s0011, Kalax.0788s0005, Kalax.0077s0007, Kalax.0897s0002, Kalax.0291s0029, Kalax.0322s0055, Kalax.1375s0007, Kalax.0804s0005, Kalax.0451s0017, Kalax.0012s0156, Kalax.0047s0032, Kalax.0086s0062, Kalax.0095s0046, Kalax.0496s0033, Kalax.0035s0018, Kalax.0056s0145, Kalax.0552s0020, Kalax.0560s0015,
Kalax.0176s0017, Kalax.0091s0043, Kalax.0155s0049, Kalax.0005s0162, Kalax.0621s0015, Kalax.0414s0006, Kalax.0280s0013, Kalax.0042s0077, Kalax.0908s0008, Kalax.0569s0002, Kalax.0010s0124, Kalax.0206s0048, Kalax.0401s0002, Kalax.0363s0006, Kalax.0414s0033, Kalax.0015s0206, Kalax.0006s0030, Kalax.0004s0189, Kalax.1082s0004, Kalax.0001s0278, Kalax.0818s0012, Kalax.0038s0073, Kalax.0098s0072, Kalax.0058s0070, Kalax.0239s0049,
Kalax.0128s0079, Kalax.0043s0109, Kalax.0021s0078, Kalax.0628s0009, Kalax.0248s0058, Kalax.0716s0009, Kalax.0053s0006, Kalax.1376s0004, Kalax.0658s0007, Kalax.0111s0042, Kalax.1246s0004, Kalax.0181s0063, Kalax.0013s0002, Kalax.0037s0083, Kalax.0002s0257, Kalax.0215s0040, Kalax.0725s0003, Kalax.0049s0077, Kalax.0871s0008, Kalax.1151s0003, Kalax.0263s0063, Kalax.0026s0079, Kalax.0414s0003, Kalax.0179s0071, Kalax.0920s0005
